N-acetylneuraminate degradation in Hespellia stercorisuis DSM 15480

Class: Amino-sugar metabolism. Proteins placed by automatic annotation (unreviewed entries).

Sub-pathway: D-fructose 6-phosphate from N-acetylneuraminate
Step 3 of 5: N-acylglucosamine-6-phosphate 2-epimerase (EC 5.1.3.9). Genes: nanE (SAMN02745243_00857, A0A1M6K9K7)
  an N-acyl-D-glucosamine 6-phosphate = an N-acyl-D-mannosamine 6-phosphate [RHEA:23932]
Step 5 of 5: glucosamine-6-phosphate deaminase (EC 3.5.99.6). Genes: nagB (SAMN02745243_00860, A0A1M6K9Y3)
  alpha-D-glucosamine 6-phosphate + H2O = beta-D-fructose 6-phosphate + NH4(+) [RHEA:12172]
